One subsystem of EMBL GEMs Actinomyces suimastitidis DSM 15538, a genome-scale metabolic model of Actinomyces suimastitidis DSM 15538: 4 reactions and 3 genes.
The model file names no subsystems; reactions are grouped by the subsystem or pathway that their identifiers have in BiGG, VMH, KEGG or MetaCyc, so a group may be only a fragment of its pathway.

1. Arabinose reductase, EC 1.1.1.2, 1.1.1.21
   L-Arabinose + H+ + NADPH ⇌ NADP+ + L Arabinitol  (cytosol)
   Genes: WP_026459644.1 or WP_034285386.1

2. Inositol catabolic reactions  lumped
   ATP + 2-Inosose → ADP + Dihydroxyacetone phosphate + 2 H+ + Malonate semialdehyde  (cytosol)

3. Methyl cis aconitase
   2-Methylcitrate ⇌ Methylisocitrate  (cytosol)

4. Maltodextrin glucosidase  dextrin
   2 H2O + Dextrin → 2 D-Glucose  (cytosol)
   Genes: WP_034285784.1

Genes: WP_026459644.1, WP_034285386.1, WP_034285784.1

Subsystem: Carbohydrates and related molecules